Iron-sulfur cluster biosynthesis in Methanobacterium bryantii

Class: Cofactor biosynthesis. Proteins placed by automatic annotation (unreviewed entries).

Member: cysteine desulfurase (EC 2.8.1.7). Genes: iscS (ASJ80_06180, A0A2A2H5G9)
  (sulfur carrier)-H + L-cysteine = (sulfur carrier)-SH + L-alanine [RHEA:43892]
